Spermidine biosynthesis in Alicyclobacillus acidocaldarius subsp. acidocaldarius DSM 446

Class: Amine and polyamine biosynthesis. Proteins placed by automatic annotation (unreviewed entries).

Sub-pathway: spermidine from putrescine
Step 1 of 1: spermidine synthase (EC 2.5.1.16). Genes: speE (Aaci_2794, C8WUI2)
  S-adenosyl 3-(methylsulfanyl)propylamine + putrescine = S-methyl-5'-thioadenosine + spermidine + H(+) [RHEA:12721]
